EMBL GEMs Thermogemmatispora carboxidivorans PM5: Vitamins and Cofactor Biosynthesis
Organism: Thermogemmatispora carboxidivorans PM5
8 reactions and 6 genes.
The model file names no subsystems; reactions are grouped by the subsystem or pathway that their identifiers have in BiGG, VMH, KEGG or MetaCyc, so a group may be only a fragment of its pathway.

- Coenzyme A + H2O -> 2 H+ + Pantetheine 4'-phosphate + Adenosine 3',5'-bisphosphate in the cytosol. Acyl Carrier Protein Synthase (EC 3.6.1.-), encoded by WP_052888069.1.
- 4-Amino-5-hydroxymethyl-2-methylpyrimidine + CTP -> 4-Amino-2-methyl-5-phosphomethylpyrimidine + CDP + H+ in the cytosol. Hydroxymethylpyrimidine kinase (CTP), encoded by WP_052889810.1.
- 4-Amino-5-hydroxymethyl-2-methylpyrimidine + UTP -> 4-Amino-2-methyl-5-phosphomethylpyrimidine + H+ + UDP in the cytosol. Hydroxymethylpyrimidine kinase (UTP), encoded by WP_052889810.1.
- 4-Amino-5-hydroxymethyl-2-methylpyrimidine + GTP -> 4-Amino-2-methyl-5-phosphomethylpyrimidine + GDP + H+ in the cytosol. Hydroxymethylpyrimidine kinase (GTP), encoded by WP_052889810.1.
- Flavin adenine dinucleotide reduced + H+ + 5,10-Methylenetetrahydrofolate -> 5-Methyltetrahydrofolate + Flavin adenine dinucleotide oxidized in the cytosol. 5,10-methylenetetrahydrofolate reductase (FADH2) (EC 1.7.99.5), encoded by WP_081838831.1.
- D-4'-Phosphopantothenate + CTP + L-Cysteine -> N-((R)-4-Phosphopantothenoyl)-L-cysteine + CDP + H+ + Phosphate in the cytosol. Phosphopantothenate-cysteine ligase (EC 6.3.2.5), encoded by WP_081839111.1.
- 2 S-Adenosyl-L-methionine + Coproporphyrinogen III + 2 Nicotinamide adenine dinucleotide phosphate - reduced + 2 Ferredoxin (oxidized form 4:2) -> 2 CO2 + 2 5'-Deoxyadenosine + 2 H+ + 2 L-Methionine + 2 Nicotinamide adenine dinucleotide phosphate + Protoporphyrinogen IX + 2 Ferredoxin (reduced form 4:2) in the cytosol. Oxygen Independent coproporphyrinogen-III oxidase, encoded by WP_081838991.1.
- 2-C-methyl-D-erythritol 2,4-cyclodiphosphate + H+ + Ferredoxin (reduced form 4:2) -> 1-hydroxy-2-methyl-2-(E)-butenyl 4-diphosphate + H2O + Ferredoxin (oxidized form 4:2) in the cytosol. 2C-methyl-D-erythritol 2,4 cyclodiphosphate dehydratase, encoded by WP_052888613.1.

Genes: WP_052888069.1, WP_081838991.1, WP_052889810.1, WP_052888613.1, WP_081838831.1, WP_081839111.1